Pathway: DNA replication - Nitratireductor rhodophyticola
KEGG pathway nrh03030
Organism: Nitratireductor rhodophyticola (Prokaryotes > Bacteria > Alphaproteobacteria > Nitratireductor)
The steps and any description are KEGG's general ones. This genome's genes are matched to them by orthology.
Class: Genetic Information Processing > Replication and repair

A complex network of interacting proteins and enzymes is required for DNA replication. Generally, DNA replication follows a multistep enzymatic pathway. At the DNA replication fork, a DNA helicase (DnaB or MCM complex) precedes the DNA synthetic machinery and unwinds the duplex parental DNA in cooperation with the SSB or RPA. On the leading strand, replication occurs continuously in a 5 to 3 direction, whereas on the lagging strand, DNA replication occurs discontinuously by synthesis and joining of short Okazaki fragments. In prokaryotes, the leading strand replication apparatus consists of a DNA polymerase (pol III core), a sliding clamp (beta), and a clamp loader (gamma delta complex). The DNA primase (DnaG) is needed to form RNA primers. Normally, during replication of the lagging-strand DNA template, an RNA primer is removed either by an RNase H or by the 5 to 3 exonuclease activity of DNA pol I, and the DNA ligase joins the Okazaki fragments. In eukaryotes, three DNA polymerases (alpha, delta, and epsilon) have been identified. DNA primase forms a permanent complex with DNA polymerase alpha. PCNA and RFC function as a clamp and a clamp loader. FEN 1 and RNase H1 remove the RNA from the Okazaki fragments and DNA ligase I joins the DNA.

Genes:
dnaQ (T8J41_06105): DNA polymerase III subunit epsilon [K02342; EC 2.7.7.7]
dnaE (T8J41_14455): DNA polymerase III subunit alpha [K02337; EC 2.7.7.7]
T8J41_04050: DNA polymerase III subunit gamma/tau [K02343; EC 2.7.7.7]
T8J41_15860: DNA polymerase III subunit delta' [K02341; EC 2.7.7.7]
holA (T8J41_06175): DNA polymerase III subunit delta [K02340; EC 2.7.7.7]
T8J41_18040: DNA polymerase III subunit chi [K02339; EC 2.7.7.7]
dnaN (T8J41_04265): DNA polymerase III subunit beta [K02338; EC 2.7.7.7]
T8J41_13830: DnaB-like helicase C-terminal domain-containing protein [K02314; EC 5.6.2.3]
T8J41_18165: replicative DNA helicase [K02314; EC 5.6.2.3]
dnaG (T8J41_12215): DNA primase [K02316; EC 2.7.7.101]
T8J41_16200: single-stranded DNA-binding protein [K03111]
T8J41_20260: single-stranded DNA-binding protein [K03111]
rnhA (T8J41_19260): ribonuclease HI [K03469; EC 3.1.26.4]
T8J41_00150: ribonuclease HII [K03470; EC 3.1.26.4]
polA (T8J41_06320): DNA polymerase I [K02335; EC 2.7.7.7]
ligA (T8J41_12815): NAD-dependent DNA ligase LigA [K01972; EC 6.5.1.2]
